L-methionine biosynthesis via salvage pathway in Streptococcus hyointestinalis

Class: Amino-acid biosynthesis. Proteins placed by automatic annotation (unreviewed entries).

Sub-pathway: S-methyl-5-thio-alpha-D-ribose 1-phosphate from S-methyl-5'-thioadenosine (hydrolase route)
Step 1 of 2: adenosylhomocysteine nucleosidase (EC 3.2.2.9). Genes: mtnN (NCTC12224_02140, A0A380KE86)
  5'-deoxyadenosine + H2O = 5-deoxy-D-ribose + adenine [RHEA:29859]
